Organism: Prosthecobacter dejongeii. Proteins placed by automatic annotation (unreviewed entries).

Sub-pathway: (S)-dihydroorotate from bicarbonate
Step 1 of 3: carbamoyl-phosphate synthase (glutamine-hydrolyzing) (EC 6.3.5.5); glutaminase (EC 3.5.1.2). Genes: carA (HNQ64_002322, A0A7W7YL29)
  hydrogencarbonate + L-glutamine + 2 ATP + H2O = carbamoyl phosphate + L-glutamate + 2 ADP + phosphate + 2 H(+) [RHEA:18633]
  L-glutamine + H2O = L-glutamate + NH4(+) [RHEA:15889]
Step 1 of 3: carbamoyl-phosphate synthase (glutamine-hydrolyzing) (EC 6.3.5.5); carbamoyl-phosphate synthase (ammonia) (EC 6.3.4.16). Genes: carB (HNQ64_000863, A0A7W7YI92)
  hydrogencarbonate + L-glutamine + 2 ATP + H2O = carbamoyl phosphate + L-glutamate + 2 ADP + phosphate + 2 H(+) [RHEA:18633]
  hydrogencarbonate + NH4(+) + 2 ATP = carbamoyl phosphate + 2 ADP + phosphate + 2 H(+) [RHEA:18029]
Step 2 of 3: aspartate carbamoyltransferase (EC 2.1.3.2). Genes: pyrB (HNQ64_003150, A0A7W8DR42)
  carbamoyl phosphate + L-aspartate = N-carbamoyl-L-aspartate + phosphate + H(+) [RHEA:20013]
Step 3 of 3: dihydroorotase (EC 3.5.2.3). Genes: pyrC (HNQ64_000186, A0A7W7YH73)
  (S)-dihydroorotate + H2O = N-carbamoyl-L-aspartate + H(+) [RHEA:24296]

Sub-pathway: orotate from (S)-dihydroorotate (quinone route)
Step 1 of 1: dihydroorotate dehydrogenase (quinone) (EC 1.3.5.2). Genes: pyrD (HNQ64_004808, A0A7W7YQT9)
  (S)-dihydroorotate + a quinone = orotate + a quinol [RHEA:30187]

Sub-pathway: UMP from orotate
Step 1 of 2: orotate phosphoribosyltransferase (EC 2.4.2.10). Genes: pyrE (HNQ64_000821, A0A7W8DNR9)
  orotidine 5'-phosphate + diphosphate = orotate + 5-phospho-alpha-D-ribose 1-diphosphate [RHEA:10380]
Step 2 of 2: orotidine-5'-phosphate decarboxylase (EC 4.1.1.23). Genes: HNQ64_004763 (A0A7W7YQR3)
  orotidine 5'-phosphate + H(+) = UMP + CO2 [RHEA:11596]

Not placed at a step:
Other members. Genes: HNQ64_000854 (A0A7W8DP00)

Pathway: UMP biosynthesis via de novo pathway (pyrimidine metabolism) in Prosthecobacter dejongeii.
